Organism: Lolium perenne
Source: MapMan bin assignment (PLAZA 5.0)

Genes assigned to this bin (2):
- V3.Lp_chr5_0G6828
- V3.Lp_chr5_0G802

MapMan bin: Protein biosynthesis > ribosome biogenesis > small ribosomal subunit (SSU) > SSU proteome > component RPS5
Identifier: 17.1.3.1.6
Parent bin: Protein biosynthesis > ribosome biogenesis > small ribosomal subunit (SSU) > SSU proteome
